gluconeogenesis III

Organism: Zea mays P39
Source: MaizeGDB_E2P2_P39 E2P2 pathway table (computationally predicted pathway/genome database)

Identifier: PWY66-399
Pathway class: Gluconeogenesis
Linked pathways: pyruvate -> L-alanine + 2-oxoglutarate <=> pyruvate + L-glutamate -> (S)-lactate + NAD+ <=> pyruvate + NADH + H+; D-glucopyranose 6-phosphate -> glycogen biosynthesis
Expected taxonomic range: Metazoa
Evidence in the reference record: experimental
References: PMID 11544610, 10448530

Summary (from the reference record of this pathway):
General Background

Blood glucose levels in mammals are maintained during fasting by utilization of liver glycogen stores. When this reserve is depleted, glucose must be generated from non-sugar carbon substrates in the process known as gluconeogenesis. Most of the reactions in the process are the exact reversal of glycolysis reactions. However, the three reactions of glycolysis catalyzed by glucokinase/hexokinase, phosphofructokinase and pyruvate kinase that occur with a free energy change are circumvented during gluconeogenesis by using different enzymes.

Gluconeogenesis in mammals is perfomed primarily in the liver and to a lesser extent in the kidney cortex and intestine. The pathway is considered to start with pyruvate. The liver utilizes mainly lactate (EC 1.1.1.27) and alanine (EC 2.6.1.2) as the pyruvate source [PMID 458501]. Glycerol can also function as a gluconeogenic precursor, entering the pathway at the level of dihydroxyacetone phosphate (EC 2.7.1.30 and EC 1.1.1.8).

Lactate is formed in skeletal muscle cells during anaerobic glycolysis [PMID 14960150]. It is converted to pyruvate by lactate dehydrogenase. The conversion of glucose to lactate and back to glucose is referred to as the Cori cycle [PMID 5355347, 10484349].

In humans, gluconeogenesis occurs during periods of fasting or rigorous exercise. As carbohydrates are limited under these circumstances, it is often associated with ketosis. Hepatic gluconeogenesis is tightly regulated by the opposing actions of insulin and glucagon [PMID 19450513].

About this Pathway

In mammals gluconeogenesis is initiated in the mitochondria with the carboxylation of pyruvate to form oxaloacetate. This reaction is catalyzed by pyruvate carboxylase and requires 1 molecule of ATP [PMID 13840551]. The enzyme is stimulated by high levels of acetyl coA produced by β oxidation of fatty acids and inhibited by high levels of ADP [PMID 9597748].

Most of the remaining steps of gluconeogenesis occur in the cytosol. Since oxaloacetate cannot leave the mitochondria, two enzymes, mitochondrial malate dehydrogenase and cytosolic malate dehydrogenase, form part of a shuttle to transport oxaloacetate from the mitochondria to the cytosol. Oxaloacetate is first reduced to malate in an NADH-dependent reaction catalyzed by mitochondrial malate dehydrogenase. Malate is transported into the cytosol and oxidized back to oxaloacetate by cytosolic malate dehydrogenase [PMID 6849808].

The cytosolic phosphoenolpyruvate decarboxylase decarboxylates and phosphorylates oxaloacetate to form phosphoenolpyruvate at the expense of 1 mole of GTP [PMID 6304730]. The next steps are akin to reverse glycolysis, with the exception of the rate limiting step of gluconeogenesis, the conversion of fructose-1,6-bisphosphate to fructose-6-phosphate, which is catalyzed by the gluconeogenic enzyme fructose-1,6-bisphosphatase [PMID 8387495].

The final step of gluconeogenesis occurs in the lumen of the endoplasmic reticulum, where glucose-6-phosphate is hydrolyzed to glucose by glucose-6-phosphatase [PMID 12093795]. Glucose transporters in the endoplasmic reticulum membrane then shuttle glucose into the cytoplasm [PMID 8211187]. Since many tissues (for example, skeletal muscle) lack glucose-6-phosphatase, in these tissues gluconeogenesis is utilized for the synthesis of glycogen rather than free glucose.

Reactions in order:
1. pyruvate + hydrogen carbonate + ATP => H+ + oxaloacetate + ADP + phosphate (EC 6.4.1.1; PYRUVATE-CARBOXYLASE-RXN)
   no enzyme is linked to this step in the database
2. (S)-malate + NAD+ <=> oxaloacetate + NADH + H+ (EC 1.1.1.37; MALATE-DEH-RXN)
   enzyme: (S)-malate dehydrogenase (NAD(+), oxaloacetate-forming), encoded by Zm00040ab043710, Zm00040ab048520, Zm00040ab062610, Zm00040ab079560, Zm00040ab142720, Zm00040ab168670, Zm00040ab191440, Zm00040ab236520, Zm00040ab315610, Zm00040ab323900, Zm00040ab349510, Zm00040ab366510
3. oxaloacetate + GTP <=> CO2 + phosphoenolpyruvate + GDP (EC 4.1.1.32; 4.1.1.32-RXN)
   enzyme: phosphoenolpyruvate carboxykinase (GTP), encoded by Zm00040ab011870, Zm00040ab423460, Zm00040ab457810
4. phosphoenolpyruvate + H2O <=> 2-phospho-D-glycerate (EC 4.2.1.11; 2PGADEHYDRAT-RXN)
   enzyme: phosphopyruvate hydratase, encoded by Zm00040ab012640, Zm00040ab028690, Zm00040ab105860, Zm00040ab197720, Zm00040ab218340, Zm00040ab287550, Zm00040ab287560, Zm00040ab331770, Zm00040ab366760, Zm00040ab370100, Zm00040ab398120, Zm00040ab401930, Zm00040ab423060
5. 2-phospho-D-glycerate <=> 3-phospho-D-glycerate (EC 5.4.2.11; RXN-15513)
   enzyme: phosphoglycerate mutase (2,3-diphosphoglycerate-dependent), encoded by Zm00040ab020190, Zm00040ab095240, Zm00040ab134860, Zm00040ab181520, Zm00040ab207490, Zm00040ab332250
6. 3-phospho-D-glycerate + ATP <=> 3-phospho-D-glyceroyl phosphate + ADP (EC 2.7.2.3; PHOSGLYPHOS-RXN)
   enzyme: phosphoglycerate kinase, encoded by Zm00040ab050060, Zm00040ab160780, Zm00040ab248400, Zm00040ab310440, Zm00040ab375570
7. H+ + 3-phospho-D-glyceroyl phosphate + NADH <=> D-glyceraldehyde 3-phosphate + phosphate + NAD+ (EC 1.2.1.12; GAPOXNPHOSPHN-RXN)
   enzyme: glyceraldehyde-3-phosphate dehydrogenase (phosphorylating), encoded by Zm00040ab056350, Zm00040ab086380, Zm00040ab184910, Zm00040ab196530, Zm00040ab221550, Zm00040ab248570, Zm00040ab263060, Zm00040ab279360, Zm00040ab301070, Zm00040ab451730
8. D-glyceraldehyde 3-phosphate <=> glycerone phosphate (EC 5.3.1.1; TRIOSEPISOMERIZATION-RXN)
   enzyme: triose-phosphate isomerase, encoded by Zm00040ab019320, Zm00040ab053890, Zm00040ab077520, Zm00040ab092600, Zm00040ab110810, Zm00040ab132190, Zm00040ab148200, Zm00040ab154280, Zm00040ab206680, Zm00040ab340460, Zm00040ab357740, Zm00040ab391360, Zm00040ab437690
9. glycerone phosphate + D-glyceraldehyde 3-phosphate <=> β-D-fructofuranose 1,6-bisphosphate (EC 4.1.2.13; F16ALDOLASE-RXN)
   enzyme: fructose-bisphosphate aldolase, encoded by Zm00040ab045160, Zm00040ab134210, Zm00040ab154160, Zm00040ab183070, Zm00040ab214610, Zm00040ab356420, Zm00040ab388880, Zm00040ab410960, Zm00040ab427830, Zm00040ab434000
   follows step 7
10. β-D-fructofuranose 1,6-bisphosphate + H2O => β-D-fructofuranose 6-phosphate + phosphate (EC 3.1.3.11; F16BDEPHOS-RXN; location: periplasm (sensu Gram-negative Bacteria), cytosol)
   enzyme: fructose-bisphosphatase, encoded by Zm00040ab012690, Zm00040ab156690, Zm00040ab229050, Zm00040ab371110, Zm00040ab414300
11. β-D-fructofuranose 6-phosphate <=> α-D-glucose 6-phosphate (EC 5.3.1.9; PGLUCISOM-RXN)
   enzyme: glucose-6-phosphate isomerase, encoded by Zm00040ab062720, Zm00040ab108240, Zm00040ab336060, Zm00040ab422240
12. D-glucopyranose 6-phosphate + H2O => D-glucopyranose + phosphate (EC 3.1.3.58, 3.1.3.9; RXN66-526; location: periplasm (sensu Gram-negative Bacteria))
   enzyme: sugar-terminal-phosphatase, encoded by Zm00040ab070580

Genes (82): Zm00040ab043710, Zm00040ab048520, Zm00040ab062610, Zm00040ab079560, Zm00040ab142720, Zm00040ab168670, Zm00040ab191440, Zm00040ab236520, Zm00040ab315610, Zm00040ab323900, Zm00040ab349510, Zm00040ab366510, Zm00040ab011870, Zm00040ab423460, Zm00040ab457810, Zm00040ab012640, Zm00040ab028690, Zm00040ab105860, Zm00040ab197720, Zm00040ab218340, Zm00040ab287550, Zm00040ab287560, Zm00040ab331770, Zm00040ab366760, Zm00040ab370100, Zm00040ab398120, Zm00040ab401930, Zm00040ab423060, Zm00040ab020190, Zm00040ab095240, Zm00040ab134860, Zm00040ab181520, Zm00040ab207490, Zm00040ab332250, Zm00040ab050060, Zm00040ab160780, Zm00040ab248400, Zm00040ab310440, Zm00040ab375570, Zm00040ab056350, Zm00040ab086380, Zm00040ab184910, Zm00040ab196530, Zm00040ab221550, Zm00040ab248570, Zm00040ab263060, Zm00040ab279360, Zm00040ab301070, Zm00040ab451730, Zm00040ab019320, Zm00040ab053890, Zm00040ab077520, Zm00040ab092600, Zm00040ab110810, Zm00040ab132190, Zm00040ab148200, Zm00040ab154280, Zm00040ab206680, Zm00040ab340460, Zm00040ab357740, Zm00040ab391360, Zm00040ab437690, Zm00040ab045160, Zm00040ab134210, Zm00040ab154160, Zm00040ab183070, Zm00040ab214610, Zm00040ab356420, Zm00040ab388880, Zm00040ab410960, Zm00040ab427830, Zm00040ab434000, Zm00040ab012690, Zm00040ab156690, Zm00040ab229050, Zm00040ab371110, Zm00040ab414300, Zm00040ab062720, Zm00040ab108240, Zm00040ab336060, Zm00040ab422240, Zm00040ab070580
